# Csf2rb
Organism: Mus musculus (translated from human by orthology)
Evidence: text mining, prediction, high-throughput screens or automatic expansion of pathway diagrams; not curated as such by hand
Identifier: P26955
Protein name: Cytokine receptor common subunit beta

Text-mined or predicted regulation:
Rcor1 (REST corepressor 1) induces transcription of Csf2rb [ExTRI; PMID 24652990]
Transcription factors without a cited paper, each regulates transcription of Csf2rb: Esr1, Tfap2c [PAZAR, DoRothEA confidence D]; Myc [RegNetwork, TRED, DoRothEA confidence D]; Relb [ARACNe-GTEx, ReMap, DoRothEA confidence C]
Phosphorylation at Ser603 by Prkacb [NCI-PID; PMID 10477722, 10949031, 16437163, 9389692]
Phosphorylation at Tyr630 by Ptpn11 [Reactome]